Organism: Sanguibacter gelidistatuariae. Proteins placed by automatic annotation (unreviewed entries).

Sub-pathway: L-glutamate 5-semialdehyde from L-glutamate
Step 1 of 2: glutamate 5-kinase (EC 2.7.2.11). Genes: proB (SAMN05216410_3669, A0A1G6WKC6)
  L-glutamate + ATP = L-glutamyl 5-phosphate + ADP [RHEA:14877]
Step 2 of 2: glutamate-5-semialdehyde dehydrogenase (EC 1.2.1.41). Genes: proA (SAMN05216410_3670, A0A1G6WL93)
  L-glutamate 5-semialdehyde + phosphate + NADP(+) = L-glutamyl 5-phosphate + NADPH + H(+) [RHEA:19541]

Sub-pathway: L-proline from L-glutamate 5-semialdehyde
Step 1 of 1: pyrroline-5-carboxylate reductase (EC 1.5.1.2). Genes: proC (SAMN05216410_2133, A0A1G6NFY7)
  L-proline + NAD(+) = (S)-1-pyrroline-5-carboxylate + NADH + 2 H(+) [RHEA:14105]
  L-proline + NADP(+) = (S)-1-pyrroline-5-carboxylate + NADPH + 2 H(+) [RHEA:14109]

Not placed at a step:
Other members. Genes: SAMN05216410_2421 (A0A1G6Q3G0)

Pathway: L-proline biosynthesis (amino-acid biosynthesis) in Sanguibacter gelidistatuariae.
